MapMan bin: Cell cycle organisation > organellar DNA replication > DNA recombination > Holliday junction resolvase (MOC1)
Species: Asparagus officinalis
Database: MapMan bin assignment (PLAZA 5.0)
Identifier: 13.5.7.3
Parent bin: Cell cycle organisation > organellar DNA replication > DNA recombination

Genes assigned to this bin (1):
- evm.TU.AsparagusV1_05.1396.V1.1
